Tyrosine metabolism - Brachypodium distachyon (stiff brome)
KEGG pathway bdi00350
Organism: Brachypodium distachyon (stiff brome) (Eukaryotes > Plants > Monocots > Grass family)
Projected from a reference pathway through KEGG orthologs, so not all of it need apply to this organism.
Class: Metabolism > Amino acid metabolism

Tyrosine degradation, tyrosine => homogentisate (module M00044, complete in this genome)
1) L-Tyrosine <=> 3-(4-Hydroxyphenyl)pyruvate. L-Tyrosine + 2-Oxoglutarate <=> 3-(4-Hydroxyphenyl)pyruvate + L-Glutamate (R00734, EC 2.6.1.1, 2.6.1.5, 2.6.1.9). Catalysed by aspartate aminotransferase, chloroplastic: 100831644; tyrosine aminotransferase: 100822209, 100825535, 100828620, 100841166; histidinol-phosphate aminotransferase: 100827679; aspartate aminotransferase, cytoplasmic: 100824909; aspartate aminotransferase, mitochondrial: 100826634, 100833284; bifunctional aspartate aminotransferase and glutamate/aspartate-prephenate aminotransferase: 100830498, 100840215.
2) 3-(4-Hydroxyphenyl)pyruvate => Homogentisate. 3-(4-Hydroxyphenyl)pyruvate + Oxygen <=> Homogentisate + CO2 (R02521, EC 1.13.11.27). Catalysed by 4-hydroxyphenylpyruvate dioxygenase: 100824928, 100841334.
3) Homogentisate => 4-Maleylacetoacetate. Homogentisate + Oxygen <=> 4-Maleylacetoacetate (R02519, EC 1.13.11.5). Catalysed by homogentisate 1,2-dioxygenase: 100823907.
4) 4-Maleylacetoacetate <=> 4-Fumarylacetoacetate (R03181, EC 5.2.1.2). Catalysed by maleylacetoacetate isomerase: 100821634, 100832817, 100833128, 100833443.
5) 4-Fumarylacetoacetate => Acetoacetate + Fumarate. Acetoacetate + Fumarate <=> 4-Fumarylacetoacetate + H2O (R01364, EC 3.7.1.2). Catalysed by fumarylacetoacetase: 100826040.

Further reactions
- 3,4-Dihydroxy-L-phenylalanine => Dopamine. 3,4-Dihydroxy-L-phenylalanine <=> Dopamine + CO2 (R02080, EC 4.1.1.28). Catalysed by aromatic-L-amino-acid/L-tryptophan decarboxylase: 100822828, 100832473, 100832786, 100833411, 100833475, 100833712, 112271623.
- L-Tyrosine => 3,4-Dihydroxy-L-phenylalanine. Oxygen + 2 L-Tyrosine <=> 2 3,4-Dihydroxy-L-phenylalanine (R00031, EC 1.10.3.1). Catalysed by polyphenol oxidase: 100822036, 100824492, 100825583, 100825713, 100830475, 100846615.
- 3,4-Dihydroxy-L-phenylalanine => Dopaquinone. Oxygen + 2 3,4-Dihydroxy-L-phenylalanine <=> 2 Dopaquinone + 2 H2O (R00045, EC 1.10.3.1). Catalysed by polyphenol oxidase: 100822036, 100824492, 100825583, 100825713, 100830475, 100846615.
- L-Tyrosine => Tyramine. L-Tyrosine <=> Tyramine + CO2 (R00736, EC 4.1.1.28). Catalysed by aromatic-L-amino-acid/L-tryptophan decarboxylase: 100822828, 100832473, 100832786, 100833411, 100833475, 100833712, 112271623.
- Tyramine => 4-Hydroxyphenylacetaldehyde. Tyramine + H2O + Oxygen <=> 4-Hydroxyphenylacetaldehyde + Ammonia + Hydrogen peroxide (R02382, EC 1.4.3.21). Catalysed by primary-amine oxidase: 100824747, 100837848, 100845872.
- 3-Fumarylpyruvate => Pyruvate + Fumarate. 3-Fumarylpyruvate + H2O <=> Fumarate + Pyruvate (R01085, EC 3.7.1.5). Catalysed by acylpyruvate hydrolase: 100832416, 100837153.
- L-Tyrosine => Dopaquinone. 3,4-Dihydroxy-L-phenylalanine + L-Tyrosine + Oxygen <=> Dopaquinone + 3,4-Dihydroxy-L-phenylalanine + H2O (R02078, EC 1.10.3.1). Catalysed by polyphenol oxidase: 100822036, 100824492, 100825583, 100825713, 100830475, 100846615.
- 3-(4-Hydroxyphenyl)pyruvate <=> 2-Hydroxy-3-(4-hydroxyphenyl)propenoate (R03342, EC 5.3.2.1). Catalysed by phenylpyruvate tautomerase: 100834365, 100841922, 100846149.
- Dopamine => 3,4-Dihydroxyphenylacetaldehyde. Dopamine + H2O + Oxygen <=> 3,4-Dihydroxyphenylacetaldehyde + Ammonia + Hydrogen peroxide (R04300, EC 1.4.3.21). Catalysed by primary-amine oxidase: 100824747, 100837848, 100845872.
- 3,4-Dihydroxyphenylethyleneglycol <=> 3,4-Dihydroxymandelaldehyde. 3,4-Dihydroxyphenylethyleneglycol + NAD+ <=> 3,4-Dihydroxymandelaldehyde + NADH + H+ (R04880, EC 1.1.1.1). Catalysed by alcohol dehydrogenase: 100826134, 100832659; S-(hydroxymethyl)glutathione dehydrogenase / alcohol dehydrogenase: 100821142, 100822825, 100828897, 100838531, 100844236; alcohol dehydrogenase class-P: 100826134, 100832659, 100840260, 100840565, 100840863.

Compounds on the reference map, across all species
Pyruvate; Succinate; L-Tyrosine; Fumarate; Phenol; Acetoacetate; Succinate semialdehyde; 3,4-Dihydroxy-L-phenylalanine; Tyramine; Hydroquinone; Homogentisate; L-Noradrenaline; 2,5-Dihydroxybenzoate; 4-Hydroxyphenylacetate; L-Adrenaline; 4-Coumarate; Dopaquinone; 4-Maleylacetoacetate; 3,5-Diiodo-L-tyrosine; 4-Fumarylacetoacetate; 3,4-Dihydroxyphenylacetate; 3-(4-Hydroxyphenyl)pyruvate; Maleic acid; L-Dopachrome; Thyroxine; Rosmarinate; Maleylpyruvate; N-Methyltyramine; Triiodothyronine; 3-Fumarylpyruvate; 3-Iodo-L-tyrosine; 2-Oxohept-3-enedioate; 4-Chlorophenylacetate; Dopamine; 4-Hydroxyphenylacetaldehyde; (R)-3-(4-Hydroxyphenyl)lactate; 3,4-Dihydroxyphenylacetaldehyde; 3-(3,4-Dihydroxyphenyl)pyruvate; 5-Carboxy-2-oxohept-3-enedioate; 5,6-Dihydroxyindole-2-carboxylate; 5-Carboxymethyl-2-hydroxymuconate; 3-Amino-3-(4-hydroxyphenyl)propanoate; 2-Hydroxy-5-carboxymethylmuconate semialdehyde; 4-(L-Alanin-3-yl)-2-hydroxy-cis,cis-muconate 6-semialdehyde; 5-(L-Alanin-3-yl)-2-hydroxy-cis,cis-muconate 6-semialdehyde; 4-Hydroxyphenylacetyl-CoA; 2-Hydroxy-3-(4-hydroxyphenyl)propenoate; 3,4-Dihydroxyphenylethyleneglycol; 3,4-Dihydroxymandelaldehyde; 5,6-Dihydroxyindole; Indole-5,6-quinone; 3,4-Dihydroxymandelate; 3-Methoxy-4-hydroxyphenylacetaldehyde; Homovanillate; 3-Methoxy-4-hydroxyphenylglycolaldehyde; 3-Methoxy-4-hydroxymandelate; Gentisate aldehyde; 3-Methoxytyramine; L-Metanephrine; L-Normetanephrine; 3-Hydroxyphenylacetate; 3-Methoxy-4-hydroxyphenylethyleneglycol; 4-Hydroxyphenylacetylglutamic acid; p-Hydroxyphenylacetylglycine; 2-Hydroxyhepta-2,4-dienedioate; 2-Carboxy-2,3-dihydro-5,6-dihydroxyindole; 4-Hydroxyphenylethanol; Salidroside; Stizolobate; Stizolobinate; Hordenine; 2,4-Dihydroxyhept-2-enedioate; 3,4-Dihydroxyphenylpropanoate; Cysteinyldopa; Phaeomelanin; Eumelanin; 5,6-Indolequinone-2-carboxylic acid; (R)-3-(3,4-Dihydroxyphenyl)lactate; Atromentin

Modules complete in this genome
- Tyrosine degradation, tyrosine => homogentisate (M00044)

Related pathways
- Citrate cycle (TCA cycle); Phenylalanine metabolism; Phenylalanine, tyrosine and tryptophan biosynthesis; Pyruvate metabolism; Butanoate metabolism; Phenylpropanoid biosynthesis; Isoquinoline alkaloid biosynthesis
